KBase model GCF_000970205.1: Pantothenate and CoA biosynthesis
Organism: Methanosarcina mazei S-6
10 reactions and 6 genes.
The model file names no subsystems; reactions are grouped by the subsystem or pathway that their identifiers have in BiGG, VMH, KEGG or MetaCyc, so a group may be only a fragment of its pathway.

- ATP + PAN <=> ADP + H+ + 4-phosphopantothenate in the cytosol. ATP:pantothenate 4'-phosphotransferase (EC 2.7.1.33), encoded by MSMAS_RS12865. KEGG R03018.
- CTP + L-Cysteine + 4-phosphopantothenate => PPi + CMP + 2 H+ + (R)-4'-Phosphopantothenoyl-L-cysteine in the cytosol. (R)-4'-Phosphopantothenate:L-cysteine ligase (EC 6.3.2.5), encoded by coaBC. KEGG R04231.
- H+ + (R)-4'-Phosphopantothenoyl-L-cysteine => CO2 + Phosphopantetheine in the cytosol. N-[(R)-4'-Phosphopantothenoyl]-L-cysteine carboxy-lyase (EC 4.1.1.36), encoded by coaBC. KEGG R03269.
- ATP + Phosphopantetheine <=> PPi + Dephospho-CoA in the cytosol. ATP:pantetheine-4'-phosphate adenylyltransferase (EC 2.7.7.3), encoded by MSMAS_RS04470. KEGG R03035.
- ATP + Dephospho-CoA => ADP + CoA + H+ in the cytosol. ATP:dephospho-CoA 3'-phosphotransferase (EC 2.7.1.24), encoded by MSMAS_RS00010. KEGG R00130.
- 2 H+ + Phosphopantetheine + apo-ACP => H2O + ACP in the cytosol. [Acyl-carrier-protein] 4'-pantetheine-phosphohydrolase (EC 3.1.4.14), no gene assigned. KEGG R01623.
- ATP + L-Cysteine + 4-phosphopantothenate => PPi + AMP + 2 H+ + (R)-4'-Phosphopantothenoyl-L-cysteine in the cytosol. (R)-4'-Phosphopantothenate:L-cysteine ligase (EC 6.3.2.5, 6.3.2.51), encoded by coaBC. KEGG R04230.
- NADP + Pantoate <=> NADPH + H+ + 2-Dehydropantoate in the cytosol. (R)-Pantoate:NADP+ 2-oxidoreductase (EC 1.1.1.169), encoded by ilvC. KEGG R02472.
- NADPH + H+ + ALCTT <=> NADP + 2,3-Dihydroxy-isovalerate in the cytosol. 2,3-Dihydroxy-3-methylbutanoate:NADP+ oxidoreductase (isomerizing) (EC 1.1.1.86), encoded by ilvC. KEGG R03051.
- 2,3-Dihydroxy-isovalerate => H2O + 3-Methyl-2-oxobutanoate in the cytosol. 2,3-Dihydroxy-3-methylbutanoate hydro-lyase (EC 4.2.1.9), encoded by ilvD. KEGG R01209.

Genes: coaBC, ilvD, MSMAS_RS00010, MSMAS_RS04470, MSMAS_RS12865, ilvC